MapMan bin: Chromatin organisation > nucleosome remodeling > other chromatin remodeling activities > Rad54-like group > chromatin remodeling factor (RAD54)
Species: Carica papaya
Database: MapMan bin assignment (PLAZA 5.0)
Identifier: 12.4.8.1.1
Parent bin: Chromatin organisation > nucleosome remodeling > other chromatin remodeling activities > Rad54-like group

Genes assigned to this bin (1):
- Cpa.g.sc62.19
